Photosynthesis > photophosphorylation > photosystem I > PS-I complex > apoprotein component PsaB
Populus trichocarpa, MapMan bin assignment (PLAZA 5.0)

Identifier: 1.1.4.2.2
Parent bin: Photosynthesis > photophosphorylation > photosystem I > PS-I complex

Genes assigned to this bin (1):
- LOC127904139 (photosystem I P700 chlorophyll a apoprotein A2)
